Isopentenyl diphosphate biosynthesis via DXP pathway in Cuscuta australis

Class: Isoprenoid biosynthesis. Proteins placed by automatic annotation (unreviewed entries).

Sub-pathway: isopentenyl diphosphate from 1-deoxy-D-xylulose 5-phosphate
Step 1 of 6: 1-deoxy-D-xylulose-5-phosphate reductoisomerase (EC 1.1.1.267). Genes: DM860_011332 (A0A328DPQ4)
  2-C-methyl-D-erythritol 4-phosphate + NADP(+) = 1-deoxy-D-xylulose 5-phosphate + NADPH + H(+) [RHEA:13717]
Step 4 of 6: 2-C-methyl-D-erythritol 2,4-cyclodiphosphate synthase (EC 4.6.1.12). Genes: DM860_005393 (A0A328DZB9)
  4-CDP-2-C-methyl-D-erythritol 2-phosphate = 2-C-methyl-D-erythritol 2,4-cyclic diphosphate + CMP [RHEA:23864]

Not placed at a step:
Other members. Genes: DM860_007522 (A0A328E451)
